Cysteine biosynthesis in Candidatus Dojkabacteria bacterium

Genome GCA_025999155.1 (Other_Bacteria); 1 of 8 orthologous groups present.

- CysK, Cysteine synthase (COG0031; EC 2.5.1.47): KatS3mg084_0412 (BDQ04894.1, 454 aa)
Not found in this genome: CysN (COG2895), MET3 (COG2046), CysC (COG0529), CysH (COG0175), CysJ (COG0369), CysI (COG0155), CysE (COG1045)
